RNA biosynthesis > transcriptional regulation > transcription factor (FRS/FRF)
Petunia axillaris, MapMan bin assignment (PLAZA 5.0)

Identifier: 15.5.44
Parent bin: RNA biosynthesis > transcriptional regulation

Genes assigned to this bin (68):
Peaxi162Scf00888g00037, Peaxi162Scf00526g00068, Peaxi162Scf00071g02210, Peaxi162Scf00531g00212, Peaxi162Scf00672g00010, Peaxi162Scf00008g02315, Peaxi162Scf01954g00002, Peaxi162Scf01514g00020, Peaxi162Scf00954g00114, Peaxi162Scf00184g01313, Peaxi162Scf00235g00015, Peaxi162Scf00109g01110, Peaxi162Scf00071g00158, Peaxi162Scf00393g00052, Peaxi162Scf00011g01634, Peaxi162Scf00769g00012, Peaxi162Scf00106g00017, Peaxi162Scf00362g00019, Peaxi162Scf01343g00153, Peaxi162Scf00350g00128, Peaxi162Scf00186g01113, Peaxi162Scf03947g00009, Peaxi162Scf00001g04119, Peaxi162Scf00001g04118, Peaxi162Scf00553g00531,
Peaxi162Scf00204g00057, Peaxi162Scf00468g00025, Peaxi162Scf00207g00636, Peaxi162Scf00014g00026, Peaxi162Scf00038g01649, Peaxi162Scf00072g00811, Peaxi162Scf00044g00179, Peaxi162Scf00186g01011, Peaxi162Scf00066g02121, Peaxi162Scf00300g00029, Peaxi162Scf00053g02317, Peaxi162Scf00105g00011, Peaxi162Scf00148g00123, Peaxi162Scf00771g00216, Peaxi162Scf00194g00110, Peaxi162Scf00218g01010, Peaxi162Scf00647g00411, Peaxi162Scf00058g02913, Peaxi162Scf00671g00061, Peaxi162Scf00957g00236, Peaxi162Scf00094g01123, Peaxi162Scf01504g00001, Peaxi162Scf00001g00283, Peaxi162Scf00170g01230, Peaxi162Scf00049g00076,
Peaxi162Scf01626g00002, Peaxi162Scf00151g00410, Peaxi162Scf00036g00419, Peaxi162Scf00249g00025, Peaxi162Scf00235g00216, Peaxi162Scf00175g01033, Peaxi162Scf00189g00318, Peaxi162Scf00385g00620, Peaxi162Scf00802g00233, Peaxi162Scf00009g02316, Peaxi162Scf00533g00037, Peaxi162Scf01072g00311, Peaxi162Scf01337g00019, Peaxi162Scf00856g00315, Peaxi162Scf00150g00126, Peaxi162Scf00180g01013, Peaxi162Scf00035g00514, Peaxi162Scf01373g00003
